A KEGG organism pathway
Organism: Spiroplasma culicicola (Prokaryotes > Bacteria > Mycoplasmatota > Spiroplasma)
Projected from a reference pathway through KEGG orthologs, so not all of it need apply to this organism.

Reaction sequence 1 (genes listed for only part of it)
Step 1: IMP => N6-(1,2-Dicarboxyethyl)-AMP. GTP + IMP + L-Aspartate <=> GDP + Orthophosphate + N6-(1,2-Dicarboxyethyl)-AMP (R01135, EC 6.3.4.4). Catalysed by adenylosuccinate synthase: purA (SCULI_v1c10520).
Step 2: N6-(1,2-Dicarboxyethyl)-AMP => AMP. N6-(1,2-Dicarboxyethyl)-AMP <=> Fumarate + AMP (R01083, EC 4.3.2.2). Catalysed by adenylosuccinate lyase: purB (SCULI_v1c10510).
Step 3: AMP <=> ADP. ATP + AMP <=> 2 ADP (R00127, EC 2.7.4.3). Catalysed by adenylate kinase: adk (SCULI_v1c09480).
Step 4: ADP <=> ATP. Reaction R00331. No gene is listed for this step.

Further reactions
- 1-(5'-Phosphoribosyl)-5-amino-4-(N-succinocarboxamide)-imidazole <=> 1-(5'-Phosphoribosyl)-5-amino-4-imidazolecarboxamide. 1-(5'-Phosphoribosyl)-5-amino-4-(N-succinocarboxamide)-imidazole <=> Fumarate + 1-(5'-Phosphoribosyl)-5-amino-4-imidazolecarboxamide (R04559, EC 4.3.2.2). Catalysed by adenylosuccinate lyase: purB.
- Inosine <=> Hypoxanthine. Inosine + Orthophosphate <=> Hypoxanthine + alpha-D-Ribose 1-phosphate (R01863, EC 2.4.2.1). Catalysed by purine-nucleoside phosphorylase: SCULI_v1c01010; purine-nucleoside phosphorylase: deoD (SCULI_v1c01020).
- GMP <=> GDP. ATP + GMP <=> ADP + GDP (R00332, EC 2.7.4.8). Catalysed by guanylate kinase: gmk (SCULI_v1c08590).
- Guanosine <=> Guanine. Guanosine + Orthophosphate <=> Guanine + alpha-D-Ribose 1-phosphate (R02147, EC 2.4.2.1). Catalysed by purine-nucleoside phosphorylase: SCULI_v1c01010; purine-nucleoside phosphorylase: deoD.
- D-Ribose 5-phosphate => 5-Phospho-alpha-D-ribose 1-diphosphate. ATP + D-Ribose 5-phosphate <=> AMP + 5-Phospho-alpha-D-ribose 1-diphosphate (R01049, EC 2.7.6.1). Catalysed by ribose-phosphate pyrophosphokinase: prs (SCULI_v1c10540).
- 1-(5'-Phosphoribosyl)-5-amino-4-imidazolecarboxamide <=> 5-Amino-4-imidazolecarboxyamide. 1-(5'-Phosphoribosyl)-5-amino-4-imidazolecarboxamide + Diphosphate <=> 5-Amino-4-imidazolecarboxyamide + 5-Phospho-alpha-D-ribose 1-diphosphate (R04378, EC 2.4.2.7). Catalysed by adenine phosphoribosyltransferase: apt (SCULI_v1c04740).
- Hypoxanthine => IMP. IMP + Diphosphate <=> Hypoxanthine + 5-Phospho-alpha-D-ribose 1-diphosphate (R01132, EC 2.4.2.8). Catalysed by hypoxanthine phosphoribosyltransferase: hprT1 (SCULI_v1c02320), hprT2 (SCULI_v1c10500).
- Adenine <=> Deoxyadenosine. Deoxyadenosine + Orthophosphate <=> Adenine + 2-Deoxy-D-ribose 1-phosphate (R02557, EC 2.4.2.1). Catalysed by purine-nucleoside phosphorylase: SCULI_v1c01010; purine-nucleoside phosphorylase: deoD.
- dAMP <=> dADP. ATP + dAMP <=> ADP + dADP (R01547, EC 2.7.4.3). Catalysed by adenylate kinase: adk.
- Deoxyinosine <=> Hypoxanthine. Deoxyinosine + Orthophosphate <=> Hypoxanthine + 2-Deoxy-D-ribose 1-phosphate (R02748, EC 2.4.2.1). Catalysed by purine-nucleoside phosphorylase: SCULI_v1c01010; purine-nucleoside phosphorylase: deoD.
- AMP <=> Adenine. AMP + Diphosphate <=> Adenine + 5-Phospho-alpha-D-ribose 1-diphosphate (R00190, EC 2.4.2.7). Catalysed by adenine phosphoribosyltransferase: apt.
- Adenosine <=> Adenine. Adenosine + Orthophosphate <=> Adenine + alpha-D-Ribose 1-phosphate (R01561, EC 2.4.2.1). Catalysed by purine-nucleoside phosphorylase: SCULI_v1c01010; purine-nucleoside phosphorylase: deoD.
- Xanthine => Xanthosine 5'-phosphate. Xanthosine 5'-phosphate + Diphosphate <=> Xanthine + 5-Phospho-alpha-D-ribose 1-diphosphate (R02142, EC 2.4.2.8). Catalysed by hypoxanthine phosphoribosyltransferase: hprT1, hprT2.
- Xanthosine <=> Xanthine. Xanthosine + Orthophosphate <=> Xanthine + alpha-D-Ribose 1-phosphate (R02297, EC 2.4.2.1). Catalysed by purine-nucleoside phosphorylase: SCULI_v1c01010; purine-nucleoside phosphorylase: deoD.
- ADP => dADP. dADP + Thioredoxin disulfide + H2O <=> Thioredoxin + ADP (R02017, EC 1.17.4.1). Catalysed by ribonucleoside-diphosphate reductase alpha chain: nrdA (SCULI_v1c09290), nrdE (SCULI_v1c10160); ribonucleoside-diphosphate reductase beta chain: nrdF (SCULI_v1c10180).
- GMP => IMP. IMP + Ammonia + NADP+ <=> GMP + NADPH + H+ (R01134, EC 1.7.1.7). Catalysed by GMP reductase: guaC (SCULI_v1c05080).
- Guanine => GMP. GMP + Diphosphate <=> Guanine + 5-Phospho-alpha-D-ribose 1-diphosphate (R01229, EC 2.4.2.8). Catalysed by hypoxanthine phosphoribosyltransferase: hprT1, hprT2.
- GDP => dGDP. dGDP + Thioredoxin disulfide + H2O <=> GDP + Thioredoxin (R02019, EC 1.17.4.1). Catalysed by ribonucleoside-diphosphate reductase alpha chain: nrdA, nrdE; ribonucleoside-diphosphate reductase beta chain: nrdF.
- dGTP => dGMP. dGTP + H2O <=> dGMP + Diphosphate (R01855, EC 3.6.1.-). Catalysed by XTP/dITP diphosphohydrolase: rdgB (SCULI_v1c04530).
- dGMP <=> dGDP. ATP + dGMP <=> ADP + dGDP (R02090, EC 2.7.4.8). Catalysed by guanylate kinase: gmk.
- N6-Succino-2-amino-2'-deoxyadenylate => dZMP. N6-Succino-2-amino-2'-deoxyadenylate <=> dZMP + Fumarate (R12851, EC 4.3.2.2). Catalysed by adenylosuccinate lyase: purB.
- dZMP => dZDP. dZMP + ATP <=> dZDP + ADP (R12852, EC 2.7.4.8). Catalysed by guanylate kinase: gmk.
- Deoxyguanosine <=> Guanine. Deoxyguanosine + Orthophosphate <=> Guanine + 2-Deoxy-D-ribose 1-phosphate (R01969, EC 2.4.2.1). Catalysed by purine-nucleoside phosphorylase: SCULI_v1c01010; purine-nucleoside phosphorylase: deoD.
- GTP => Guanosine 3'-diphosphate 5'-triphosphate. ATP + GTP <=> AMP + Guanosine 3'-diphosphate 5'-triphosphate (R00429, EC 2.7.6.5). Catalysed by GTP diphosphokinase / guanosine-3',5'-bis(diphosphate) 3'-diphosphatase: relA (SCULI_v1c04780).
- Guanosine 3',5'-bis(diphosphate) <=> GDP. Guanosine 3',5'-bis(diphosphate) + H2O <=> GDP + Diphosphate (R00336, EC 3.1.7.2). Catalysed by GTP diphosphokinase / guanosine-3',5'-bis(diphosphate) 3'-diphosphatase: relA.
- ITP => IMP. ITP + H2O <=> IMP + Diphosphate (R00720, EC 3.6.1.66). Catalysed by XTP/dITP diphosphohydrolase: rdgB.
- alpha-D-Ribose 1-phosphate <=> D-Ribose 5-phosphate (R01057, EC 5.4.2.2). Catalysed by phosphoglucomutase: manB (SCULI_v1c03410).
- XTP => Xanthosine 5'-phosphate. XTP + H2O <=> Xanthosine 5'-phosphate + Diphosphate (R02720, EC 3.6.1.66). Catalysed by XTP/dITP diphosphohydrolase: rdgB.
- dITP => 2'-Deoxyinosine 5'-phosphate. dITP + H2O <=> 2'-Deoxyinosine 5'-phosphate + Diphosphate (R03531, EC 3.6.1.66). Catalysed by XTP/dITP diphosphohydrolase: rdgB.
- 2',3'-Cyclic AMP => 3'-AMP. 2',3'-Cyclic AMP + H2O <=> 3'-AMP (R03537, EC 3.1.4.16). Catalysed by 2',3'-cyclic-nucleotide 2'-phosphodiesterase: ymdB (SCULI_v1c08240).
- 2',3'-Cyclic GMP => Guanosine 3'-phosphate. 2',3'-Cyclic GMP + H2O <=> Guanosine 3'-phosphate (R05135, EC 3.1.4.16). Catalysed by 2',3'-cyclic-nucleotide 2'-phosphodiesterase: ymdB.

Name of this pathway: Purine metabolism - Spiroplasma culicicola
KEGG pathway scq00230
Class: Metabolism > Nucleotide metabolism

Modules complete in this genome
- PRPP biosynthesis, ribose-5P => PRPP (M00005)
